Phytoene biosynthesis in Micropruina glycogenica

Class: Carotenoid biosynthesis. Proteins placed by automatic annotation (unreviewed entries).

Other members. Genes: crtB (MPLG2_3616, A0A2N9JLJ5)
